A KEGG organism pathway
Organism: Hoyosella subflava (Prokaryotes > Bacteria > Actinomycetota > Hoyosella)
Genes are placed on KEGG's reference pathway by orthology. The organism may not use every step.

## Interactions and regulation (reference wiring, genes placed by orthology)
  Key: -> activation, -| inhibition, => induced expression, =| repressed expression, --- binding, -+- dissociation, ..> indirect effect, -/- lost interaction, ... state change.
  AS9A_3248 [MMAB] -> Cob(II)alamin (binding/association)
  Cobamide coenzyme -> mutA/AS9A_1933 [MUT]
  Cobamide coenzyme --- AS9A_1934 [MMAA]
  AS9A_1934 [MMAA] --- mutA/AS9A_1933 [MUT]

## Genes
  AS9A_3248: ATP:cob(I)alamin adenosyltransferase [K00798; EC 2.5.1.17]
  AS9A_1934: GTPase [K07588; EC 3.6.5.-]
  mutA (AS9A_1932): Methylmalonyl-CoA mutase [K01847; EC 5.4.99.2]
  AS9A_1933: Methylmalonyl-CoA mutase large subunit [K01847; EC 5.4.99.2]
  metH (AS9A_1963): Methionine synthase [K00548; EC 2.1.1.13]

This pathway is Cobalamin transport and metabolism - Hoyosella subflava.
KEGG pathway asd04980
Class: Organismal Systems > Digestive system
